One subsystem of EMBL GEMs Chryseobacterium indologenes CI 885, a genome-scale metabolic model of Chryseobacterium indologenes CI 885: 16 reactions and 9 genes.
The model file names no subsystems; reactions are grouped by the subsystem or pathway that their identifiers have in BiGG, VMH, KEGG or MetaCyc, so a group may be only a fragment of its pathway.

reaction | equation | compartment | EC | gene rule | PMID
Lysine oxygenase | L-Lysine + O2 → CO2 + H+ + H2O + 5-Aminopentanamide | cytosol | 1.13.12.2 | - | -
APENTAMAH | H2O + 5-Aminopentanamide → 5-Aminopentanoate + Ammonia | cytosol | 3.5.1.30 | WP_062698864.1 | -
5-aminopentanoate:2-oxoglutarate aminotransferase | 2-Oxoglutarate + 5-Aminopentanoate ⇌ L-Glutamate + 5-Oxopentanoate | cytosol | 2.6.1.48 | - | -
2 aminoadipate transaminase | L-Glutamate + 2 Oxoadipate ⇌ 2-Oxoglutarate + L 2 Aminoadipate | cytosol | 2.6.1.39 | - | -
D Lysine2 oxoglutarate aminotransferase | 2-Oxoglutarate + D-Lysine ⇌ D-Glutamate + 6-Amino-2-oxohexanoate | cytosol | - | - | -
PPD2CSPp spontaneous cyclization reaction | 6-Amino-2-oxohexanoate ⇌ H2O + Delta1-Piperideine-2-carboxylate | cytosol | - | - | -
L PipecolateNADP 2 oxidoreductase | H+ + Nicotinamide adenine dinucleotide phosphate - reduced + Delta1-Piperideine-2-carboxylate → Nicotinamide adenine dinucleotide phosphate + L-Pipecolate | cytosol | 1.5.1.21 | - | -
L Pipecolateoxygen 1 6 oxidoreductase | O2 + L-Pipecolate → H+ + Hydrogen peroxide + 2,3,4,5-Tetrahydropyridine-2-carboxylate | cytosol | 1.5.3.7 | WP_062703034.1 | -
AAPSAS | H+ + H2O + 2,3,4,5-Tetrahydropyridine-2-carboxylate ⇌ L 2 Aminoadipate 6 semialdehyde | cytosol | 1.2.1.31, 1.4.1.18 | - | -
L-aminoadipate-semialdehyde dehydrogenase (NADH) | H2O + Nicotinamide adenine dinucleotide + L 2 Aminoadipate 6 semialdehyde → 2 H+ + Nicotinamide adenine dinucleotide - reduced + L 2 Aminoadipate | cytosol | 1.2.1.31 | WP_062699302.1 | -
Glutarate-semialdehyde:NAD+ oxidoreductase | H2O + Nicotinamide adenine dinucleotide + 5-Oxopentanoate → 2 H+ + Nicotinamide adenine dinucleotide - reduced + Glutarate | cytosol | 1.2.1.20 | WP_062702381.1 or WP_062703379.1 | -
Glutaryl-CoA synthetase | ATP + Coenzyme A + Glutarate → ADP + Phosphate + Glutaryl-CoA | cytosol | 6.2.1.6 | WP_002977143.1 | -
Glutaryl-CoA dehydrogenase (citosol) | Flavin adenine dinucleotide oxidized + H+ + Glutaryl-CoA → Crotonoyl-CoA + CO2 + Flavin adenine dinucleotide reduced | cytosol | 1.3.99.7 | WP_062699066.1 | -
Lysine racemase | L-Lysine ⇌ D-Lysine | cytosol | 5.1.1.9 | - | -
2 Oxoadipatelipoamde 2 oxidoreductase decarboxylating and acceptor succinylating | H+ + 2 Oxoadipate + Lipoamide → CO2 + S-Glutaryldihydrolipoamide | cytosol | 1.2.4.2 | WP_062700101.1 | -
Glutaryl CoAdihydrolipoamide S succinyltransferase | Coenzyme A + S-Glutaryldihydrolipoamide → Dihydrolipoamide + Glutaryl-CoA | cytosol | 2.3.1.61 | WP_062700103.1 | -

Genes: WP_062699302.1, WP_062698864.1, WP_002977143.1, WP_062700103.1, WP_062699066.1, WP_062703034.1, WP_062700101.1, WP_062702381.1, WP_062703379.1

Subsystem: Lysine metabolism